Organism: Miscanthus sinensis
Source: MapMan bin assignment (PLAZA 5.0)

Genes assigned to this bin (25):
Misin02G010900 Misin03G072800 Misin03G329700 Misin04G084800 Misin04G352500 Misin05G362300 Misin06G047700 Misin06G351300 Misin07G211700 Misin07G367400 Misin08G169800 Misin10G066400 Misin11G093100 Misin13G006300 Misin14G075700 Misin15G091800 Misin16G072300 Misin16G122000 Misin16G122100 Misin16G142900 Misin17G070100 Misin17G118600 Misin17G118700 Misin17G143600 MisinT530400

MapMan bin: Chromatin organisation > post-translational histone modification > PRC1 bifunctional histone ubiquitination and methylation reader complex > associated factors > methylation reader (Alfin)
Identifier: 12.3.6.2.2
Parent bin: Chromatin organisation > post-translational histone modification > PRC1 bifunctional histone ubiquitination and methylation reader complex > associated factors
